One subsystem of AGORA2 Bacillus licheniformis 5NAP23, a genome-scale metabolic model of Bacillus licheniformis 5NAP23, version 2.01: 9 reactions and 6 genes.

1. 2-Inosose dehydratase, EC 4.2.1.44
   2-Inosose → D-2,3-Diketo 4-deoxy-epi-inositol + H2O  (cytosol)
   Genes: Bacillus_licheniformis_5NAP23__.RAST.CDS.693

2. D-2,3-Diketo 4-deoxy-epi-inositol dehydratase, EC 3.7.1
   D-2,3-Diketo 4-deoxy-epi-inositol + H2O → 2-deoxy-5-keto-D-gluconic acid + H+  (cytosol)
   Genes: Bacillus_licheniformis_5NAP23__.RAST.CDS.694

3. 5-deoxy-glucuronate isomerase (EC 5.3.1.-), EC 5.3.1.30
   5-Deoxy glucuronic acid ⇌ 2-deoxy-5-keto-D-gluconic acid  (cytosol)
   Genes: Bacillus_licheniformis_5NAP23__.RAST.CDS.696

4. 2-Deoxy-5-Keto-D-gluconate kinase, EC 2.7.1.92
   ATP + 2-deoxy-5-keto-D-gluconic acid → ADP + 6-phosphonato-5-dehydro-2-deoxy-D-gluconate(3-) + H+  (cytosol)
   Genes: Bacillus_licheniformis_5NAP23__.RAST.CDS.696 and Bacillus_licheniformis_5NAP23__.RAST.CDS.695

5. 2-Deoxy-5-keto-D-gluconate 6-phosphate aldolase, EC 4.1.2.29
   6-phosphonato-5-dehydro-2-deoxy-D-gluconate(3-) → Dihydroxyacetone phosphate + 3-oxopropanoate  (cytosol)
   Genes: Bacillus_licheniformis_5NAP23__.RAST.CDS.688

6. D-2,3-Dikety 4-deoxy-epi-inisitol dehydratase, EC 3.7.1.22
   D-2,3-Diketo 4-deoxy-epi-inositol + H2O → 5-Deoxy glucuronic acid + H+  (cytosol)
   Genes: Bacillus_licheniformis_5NAP23__.RAST.CDS.694

7. Myo-Inositol 1-Phosphatase, EC 3.1.3.25
   H2O + 1D-myo-inositol 1-phosphate(2-) → myo-inositol + phosphate  (cytosol)
   Genes: Bacillus_licheniformis_5NAP23__.RAST.CDS.3722

8. Myo-Inositol 3-Phosphatase, EC 3.1.3.25
   H2O + 1D-myo-inositol 3-phosphate(2-) → myo-inositol + phosphate  (cytosol)
   Genes: Bacillus_licheniformis_5NAP23__.RAST.CDS.3722

9. Myo-Inositol 4-Phosphatase, EC 3.1.3.25
   H2O + 1D-myo-inositol 4-phosphate(2-) → myo-inositol + phosphate  (cytosol)
   Genes: Bacillus_licheniformis_5NAP23__.RAST.CDS.3722

Subsystem: Inositol phosphate metabolism